Organism: Desulfocicer vacuolatum DSM 3385. Proteins placed by automatic annotation (unreviewed entries).

Sub-pathway: FMN from riboflavin (ATP route)
Step 1 of 1: riboflavin kinase (EC 2.7.1.26); FAD synthase (EC 2.7.7.2). Genes: SAMN02746065_102238 (A0A1W1ZFI7)
  riboflavin + ATP = FMN + ADP + H(+) [RHEA:14357]
  FMN + ATP + H(+) = FAD + diphosphate [RHEA:17237]

Pathway: FMN biosynthesis (cofactor biosynthesis) in Desulfocicer vacuolatum DSM 3385.
